Lipoic acid metabolism - Metallosphaera cuprina
KEGG pathway mcn00785
Organism: Metallosphaera cuprina (Prokaryotes > Archaea > Thermoproteota > Metallosphaera)
Projected from a reference pathway through KEGG orthologs, so not all of it need apply to this organism.
Class: Metabolism > Metabolism of cofactors and vitamins

[Glycine cleavage system (module M00621, complete in this genome)]
Step 1: Glycine + Lipoylprotein <=> [Protein]-S8-aminomethyldihydrolipoyllysine + CO2 (R03425, EC 1.4.4.2). Catalysed by glycine cleavage system P protein (glycine dehydrogenase) subunit 1: Mcup_0564; glycine cleavage system P protein (glycine dehydrogenase) subunit 2: Mcup_0563.
Step 2: [Protein]-S8-aminomethyldihydrolipoyllysine + Tetrahydrofolate <=> Dihydrolipoylprotein + 5,10-Methylenetetrahydrofolate + Ammonia (R04125, EC 2.1.2.10). Catalysed by glycine cleavage system T protein (aminomethyltransferase): Mcup_0565.
Step 3: Dihydrolipoylprotein <=> Lipoylprotein. Dihydrolipoylprotein + NAD+ <=> Lipoylprotein + NADH + H+ (R03815, EC 1.8.1.4). Catalysed by dihydrolipoyl dehydrogenase: Mcup_0313, Mcup_0278, Mcup_0680, Mcup_1163.
Step 4: From the substrate of step 2: Glycine + Tetrahydrofolate => Ammonia + 5,10-Methylenetetrahydrofolate. Glycine + Tetrahydrofolate + NAD+ <=> 5,10-Methylenetetrahydrofolate + Ammonia + CO2 + NADH + H+ (R01221, EC 1.4.1.27). Catalysed by glycine cleavage system P protein (glycine dehydrogenase) subunit 1: Mcup_0564; glycine cleavage system P protein (glycine dehydrogenase) subunit 2: Mcup_0563; dihydrolipoyl dehydrogenase: Mcup_0313, Mcup_0278, Mcup_0680, Mcup_1163; glycine cleavage system T protein (aminomethyltransferase): Mcup_0565; glycine cleavage system H protein: Mcup_0566, Mcup_0768, Mcup_0662.

[Further reactions]
* Enzyme N6-(dihydrolipoyl)lysine <=> Enzyme N6-(lipoyl)lysine. Enzyme N6-(dihydrolipoyl)lysine + NAD+ <=> Enzyme N6-(lipoyl)lysine + NADH + H+ (R07618, EC 1.8.1.4). Catalysed by dihydrolipoyl dehydrogenase: Mcup_0313, Mcup_0278, Mcup_0680, Mcup_1163.
* [Glycine cleavage system H]-N6-octanoyl-L-lysine <=> Dihydrolipoylprotein (R12691). Catalysed by lipoyl synthase: Mcup_0672, Mcup_0730; lipoyl synthase: Mcup_0673, Mcup_0729.
* (R)-Lipoate => Lipoyl-AMP. ATP + (R)-Lipoate <=> Diphosphate + Lipoyl-AMP (R07770, EC 6.3.1.20). Catalysed by lipoate---protein ligase: Mcup_0767, Mcup_0671, Mcup_0731.
* Octanoic acid => [Lipoyl-carrier protein E2]-N6-octanoyl-L-lysine. ATP + Octanoic acid + Lipoyl-carrier protein E2 <=> [Lipoyl-carrier protein E2]-N6-octanoyl-L-lysine + AMP + Diphosphate (R12429, EC 6.3.1.20). Catalysed by lipoate---protein ligase: Mcup_0767, Mcup_0671, Mcup_0731.
* (R)-Lipoate => Lipoylprotein. ATP + (R)-Lipoate + Glycine cleavage system H <=> Lipoylprotein + AMP + Diphosphate (R12433, EC 6.3.1.20). Catalysed by lipoate---protein ligase: Mcup_0767, Mcup_0671, Mcup_0731.
* Dihydrolipoate => Dihydrolipoyl-AMP. ATP + Dihydrolipoate <=> Dihydrolipoyl-AMP + Diphosphate (R12434). Catalysed by lipoate---protein ligase: Mcup_0767, Mcup_0671, Mcup_0731.
* (R)-Lipoate => Enzyme N6-(lipoyl)lysine. ATP + (R)-Lipoate + Lipoyl-carrier protein E2 <=> Enzyme N6-(lipoyl)lysine + AMP + Diphosphate (R12449, EC 6.3.1.20). Catalysed by lipoate---protein ligase: Mcup_0767, Mcup_0671, Mcup_0731.

[Modules complete in this genome]
* Glycine cleavage system (M00621)
* Pyruvate oxidation, pyruvate => acetyl-CoA (M00307)
